EMBL GEMs Mycobacterium shimoidei DSM 44152: Nitrogen metabolism
Organism: Mycobacterium shimoidei DSM 44152
9 reactions and 13 genes.
The model file names no subsystems; reactions are grouped by the subsystem or pathway that their identifiers have in BiGG, VMH, KEGG or MetaCyc, so a group may be only a fragment of its pathway.

reaction | equation | compartment | EC | gene rule | PMID
Allantoinase | Allantoin + H2O -> Allantoate + H+ | cytosol | 3.5.2.5 | WP_069395153.1 or WP_069397099.1 or WP_069397430.1 | -
Cyanate aminohydrolase | Cyanate + 3 H+ + Bicarbonate -> 2 CO2 + Ammonium | cytosol | 4.2.1.104 | WP_069395718.1 | -
Carboxylic acid dissociation | CO2 + H2O <-> Carbonic acid | cytosol | - | WP_069394754.1 or WP_084226511.1 | -
Nitric oxide dioxygenase | NADH + 2 Nitric oxide + 2 O2 -> H+ + NAD+ + 2 Nitrate | cytosol | 1.14.12.17 | WP_069395578.1 or WP_069396584.1 | -
Ferredoxin-nitrate reductase | 2 H+ + Nitrate + 2 Reduced ferredoxin -> H2O + Nitrite + 2 Oxidized ferredoxin | cytosol | 1.7.7.2 | WP_084226532.1 | -
Nitrite reductase (NADH) | 4 H+ + 3 NADH + Nitrite -> H2O + 3 NAD+ + Ammonium hydroxide | cytosol | - | WP_069394614.1 and WP_069397127.1 and WP_084226535.1 | -
Nitrite reductase (NADPH) | 4 H+ + 3 NADPH + Nitrite -> H2O + 3 NADP+ + Ammonium hydroxide | cytosol | 1.7.1.4 | WP_069394614.1 and WP_069397127.1 and WP_084226535.1 | -
Nitric Oxide reductase (cytochrome b) periplasmic | Menaquinol 8 [cytosol] + 2 Nitric oxide [periplasm] -> Menaquinone 8 [cytosol] + H2O [periplasm] + Nitrous oxide [periplasm] | several | - | WP_069395538.1 | -
Ureidoglycolate hydrolase | 2 H+ + H2O + (-)-Ureidoglycolate -> CO2 + Glyoxylate + 2 Ammonium | cytosol | 3.5.3.19 | - | -

Genes: WP_069395153.1, WP_069397099.1, WP_069397430.1, WP_069395718.1, WP_069394754.1, WP_084226511.1, WP_084226532.1, WP_069395578.1, WP_069396584.1, WP_069395538.1, WP_069394614.1, WP_069397127.1, WP_084226535.1